A KEGG organism pathway
Organism: Alicycliphilus denitrificans BC (Prokaryotes > Bacteria > Betaproteobacteria > Alicycliphilus)
Derived from the reference map by orthology, which does not show that the pathway is active here.

## Genes
* Alide_2116: Peptidylprolyl isomerase [K03767; EC 5.2.1.8]

This pathway is Viral life cycle - HIV-1 - Alicycliphilus denitrificans BC.
KEGG pathway adn03250
Class: Genetic Information Processing > Information processing in viruses
